One subsystem of 16bestgem Undaria pinnatifida, a genome-scale metabolic model of Undaria pinnatifida: 20 reactions and 30 genes.

1. beta-ketoacyl-ACP synthase (2)
   acetyl-CoA + a malonyl-[acp] + H+ => an acetoacetyl-[acp] + coenzyme A + CO2  (cytosol)
   Genes: UNPIN0010CG0390

2. acetoacetyl-[acyl-carrier protein] reductase
   an acetoacetyl-[acp] + NADPH + H+ => a (3R)-3-hydroxybutanoyl-[acp] + NADP+  (cytosol)
   Genes: (UNPIN0219CG0160) or (UNPIN0030CG0120) or (UNPIN0001CG0840) or (UNPIN0161CG0250) or (UNPIN0001CG0270) or (UNPIN1040CG0070) or (UNPIN0219CG0160 and UNPIN0161CG0250) or (UNPIN1261CG0040 and UNPIN1397CG0030 and UNPIN2762CG0010 and UNPIN0089CG0380 and UNPIN0089CG0350 and UNPIN1261CG0020 and UNPIN1882CG0020 and UNPIN2762CG0020 and UNPIN1261CG0030) or (UNPIN1019CG0010)

3. (3R)-3-hydroxybutanoyl-[acyl-carrier-protein] hydratase
   a (3R)-3-hydroxybutanoyl-[acp] => H2O + a (2E)-but-2-enoyl-[acp]  (cytosol)
   Genes: predicted_A_nodosum_M_contig69_70_1_vs_LG29;predicted_Ecto_sp6_S_contig16_4422_1_vs_LG29;predicted_P_littoralis_Contig116_20_1_vs_LG29;predicted_F_serratus_M_contig326_10484_1_vs_LG29;predicted_D_dichotoma_M_contig1250_1968_1_vs_LG29;predicted_S_ischiensis_contig25_7880_1_vs_LG29;predicted_SJ10275_vs_LG29;predicted_Ec_06_001380_1_vs_LG29;predicted_gene_593772_vs_LG29;predicted_S_latissima_F_contig394_11017_1_vs_LG29;predicted_E_fasciculatus_M_contig39_11955_1_vs_LG29;predicted_S_promiscuus_M_contig3_9452_1_vs_LG29;predicted_C_linearis_contig114_1592_1_vs_LG29;predicted_E_crouaniorum_2c_M_contig34_10417_1_vs_LG29

4. crotonyl-[acp] reductase
   a (2E)-but-2-enoyl-[acp] + NADH + H+ => a butanoyl-[acp] + NAD+  (cytosol)
   Genes: (UNPIN0585CG0030) or (UNPIN0297CG0150) or (UNPIN0565CG0060) or (UNPIN0297CG0160)

5. 3-oxo-hexanoyl-[acyl-carrier protein] synthase
   a butanoyl-[acp] + a malonyl-[acp] + H+ => a 3-oxohexanoyl-[acp] + CO2 + a soluble [acyl-carrier protein]  (cytosol)
   Genes: (UNPIN0213CG0010 and UNPIN0010CG0380) or (UNPIN0010CG0550) or (UNPIN0213CG0010) or (UNPIN0010CG0380) or (UNPIN0307CG0040) or (UNPIN0307CG0040 and UNPIN0213CG0010 and UNPIN0010CG0380) or (UNPIN0723CG0050) or (UNPIN0723CG0040) or (UNPIN0687CG0020) or (UNPIN0010CG0390) or (UNPIN0140CG0040)

6. 3-hydroxyhexanoyl-[acyl-carrier protein] reductase
   a 3-oxohexanoyl-[acp] + NADPH + H+ => a (3R)-3-hydroxyhexanoyl-[acp] + NADP+  (cytosol)
   Genes: (UNPIN1040CG0070) or (UNPIN0030CG0120) or (UNPIN0219CG0160 and UNPIN0161CG0250) or (UNPIN1261CG0040 and UNPIN1397CG0030 and UNPIN2762CG0010 and UNPIN0089CG0380 and UNPIN0089CG0350 and UNPIN1261CG0020 and UNPIN1882CG0020 and UNPIN2762CG0020 and UNPIN1261CG0030) or (UNPIN0161CG0250) or (UNPIN0001CG0840) or (UNPIN0001CG0270) or (UNPIN0219CG0160) or (UNPIN1019CG0010)

7. (3R)-3-Hydroxybutanoyl-[acyl-carrier-protein] hydro-lyase
   a (3R)-3-hydroxyhexanoyl-[acp] => a (2E)-hex-2-enoyl-[acp] + H2O  (cytosol)
   Genes: predicted_A_nodosum_M_contig69_70_1_vs_LG29;predicted_Ecto_sp6_S_contig16_4422_1_vs_LG29;predicted_P_littoralis_Contig116_20_1_vs_LG29;predicted_F_serratus_M_contig326_10484_1_vs_LG29;predicted_D_dichotoma_M_contig1250_1968_1_vs_LG29;predicted_S_ischiensis_contig25_7880_1_vs_LG29;predicted_SJ10275_vs_LG29;predicted_Ec_06_001380_1_vs_LG29;predicted_gene_593772_vs_LG29;predicted_S_latissima_F_contig394_11017_1_vs_LG29;predicted_E_fasciculatus_M_contig39_11955_1_vs_LG29;predicted_S_promiscuus_M_contig3_9452_1_vs_LG29;predicted_C_linearis_contig114_1592_1_vs_LG29;predicted_E_crouaniorum_2c_M_contig34_10417_1_vs_LG29

8. trans hex-2-enoyl-[acp]-reductase
   a (2E)-hex-2-enoyl-[acp] + NADH + H+ => a hexanoyl-[acp] + NAD+  (cytosol)
   Genes: (UNPIN0585CG0030) or (UNPIN0297CG0150) or (UNPIN0565CG0060) or (UNPIN0297CG0160)

9. 3-oxo-octanoyl-[acyl-carrier protein] synthase
   a hexanoyl-[acp] + a malonyl-[acp] + H+ => a 3-oxooctanoyl-[acp] + CO2 + a soluble [acyl-carrier protein]  (cytosol)
   Genes: (UNPIN0213CG0010) or (UNPIN0307CG0040) or (UNPIN0010CG0380) or (UNPIN0213CG0010 and UNPIN0010CG0380) or (UNPIN0307CG0040 and UNPIN0213CG0010 and UNPIN0010CG0380) or (UNPIN0723CG0050) or (UNPIN0723CG0040) or (UNPIN0687CG0020) or (UNPIN0010CG0390) or (UNPIN0140CG0040) or (UNPIN0010CG0550)

10. 3-oxo-octanoyl-[acyl-carrier protein] reductase
   a 3-oxooctanoyl-[acp] + NADPH + H+ => a (3R)-3-hydroxyoctanoyl-[acp] + NADP+  (cytosol)
   Genes: (UNPIN0219CG0160) or (UNPIN0030CG0120) or (UNPIN0161CG0250) or (UNPIN0001CG0840) or (UNPIN0001CG0270) or (UNPIN1040CG0070) or (UNPIN0219CG0160 and UNPIN0161CG0250) or (UNPIN1261CG0040 and UNPIN1397CG0030 and UNPIN2762CG0010 and UNPIN0089CG0380 and UNPIN0089CG0350 and UNPIN1261CG0020 and UNPIN1882CG0020 and UNPIN2762CG0020 and UNPIN1261CG0030) or (UNPIN1019CG0010)

11. (3R)-3-hydroxyoctanoyl-[acyl-carrier protein] hydro-lyase (oct-2-enoyl-[acyl-carrier protein]-forming)
   a (3R)-3-hydroxyoctanoyl-[acp] => a (2E)-oct-2-enoyl-[acp] + H2O  (cytosol)
   Genes: predicted_A_nodosum_M_contig69_70_1_vs_LG29;predicted_Ecto_sp6_S_contig16_4422_1_vs_LG29;predicted_P_littoralis_Contig116_20_1_vs_LG29;predicted_F_serratus_M_contig326_10484_1_vs_LG29;predicted_D_dichotoma_M_contig1250_1968_1_vs_LG29;predicted_S_ischiensis_contig25_7880_1_vs_LG29;predicted_SJ10275_vs_LG29;predicted_Ec_06_001380_1_vs_LG29;predicted_gene_593772_vs_LG29;predicted_S_latissima_F_contig394_11017_1_vs_LG29;predicted_E_fasciculatus_M_contig39_11955_1_vs_LG29;predicted_S_promiscuus_M_contig3_9452_1_vs_LG29;predicted_C_linearis_contig114_1592_1_vs_LG29;predicted_E_crouaniorum_2c_M_contig34_10417_1_vs_LG29

12. trans oct-2-enoyl-[acp] reductase
   a (2E)-oct-2-enoyl-[acp] + NADH + H+ => an octanoyl-[acp] + NAD+  (cytosol)
   Genes: (UNPIN0585CG0030) or (UNPIN0297CG0150) or (UNPIN0565CG0060) or (UNPIN0297CG0160)

13. 3-oxo-decanoyl-[acyl-carrier protein] synthase
   an octanoyl-[acp] + a malonyl-[acp] + H+ => a 3-oxodecanoyl-[acp] + CO2 + a soluble [acyl-carrier protein]  (cytosol)
   Genes: (UNPIN0307CG0040) or (UNPIN0213CG0010) or (UNPIN0010CG0380) or (UNPIN0213CG0010 and UNPIN0010CG0380) or (UNPIN0010CG0550)

14. 3-oxo-decanoyl-[acyl-carrier protein] reductase
   a 3-oxodecanoyl-[acp] + NADPH + H+ => a (3R)-3-hydroxydecanoyl-[acp] + NADP+  (cytosol)
   Genes: (UNPIN1040CG0070) or (UNPIN0030CG0120) or (UNPIN0219CG0160 and UNPIN0161CG0250) or (UNPIN0161CG0250) or (UNPIN0001CG0270) or (UNPIN0219CG0160) or (UNPIN1261CG0040 and UNPIN1397CG0030 and UNPIN2762CG0010 and UNPIN0089CG0380 and UNPIN0089CG0350 and UNPIN1261CG0020 and UNPIN1882CG0020 and UNPIN2762CG0020 and UNPIN1261CG0030) or (UNPIN0001CG0840) or (UNPIN1019CG0010)

15. (3R)-3-hydroxydecanoyl-[acyl-carrier protein] hydro-lyase
   a (3R)-3-hydroxydecanoyl-[acp] => a (2E)-dec-2-enoyl-[acp] + H2O  (cytosol)
   Genes: predicted_A_nodosum_M_contig69_70_1_vs_LG29;predicted_Ecto_sp6_S_contig16_4422_1_vs_LG29;predicted_P_littoralis_Contig116_20_1_vs_LG29;predicted_F_serratus_M_contig326_10484_1_vs_LG29;predicted_D_dichotoma_M_contig1250_1968_1_vs_LG29;predicted_S_ischiensis_contig25_7880_1_vs_LG29;predicted_SJ10275_vs_LG29;predicted_Ec_06_001380_1_vs_LG29;predicted_gene_593772_vs_LG29;predicted_S_latissima_F_contig394_11017_1_vs_LG29;predicted_E_fasciculatus_M_contig39_11955_1_vs_LG29;predicted_S_promiscuus_M_contig3_9452_1_vs_LG29;predicted_C_linearis_contig114_1592_1_vs_LG29;predicted_E_crouaniorum_2c_M_contig34_10417_1_vs_LG29

16. trans-Δ2-decenoyl-[acp]-reductase
   a (2E)-dec-2-enoyl-[acp] + NADH + H+ => a decanoyl-[acp] + NAD+  (cytosol)
   Genes: (UNPIN0585CG0030) or (UNPIN0297CG0150) or (UNPIN0565CG0060) or (UNPIN0297CG0160)

17. 3-oxo-dodecanoyl-[acyl-carrier protein] synthase
   a decanoyl-[acp] + a malonyl-[acp] + H+ => a 3-oxododecanoyl-[acp] + CO2 + a soluble [acyl-carrier protein]  (cytosol)
   Genes: (UNPIN0213CG0010) or (UNPIN0010CG0380) or (UNPIN0307CG0040) or (UNPIN0213CG0010 and UNPIN0010CG0380) or (UNPIN0010CG0550)

18. 3-oxo-dodecanoyl-[acyl-carrier protein] reductase
   a 3-oxododecanoyl-[acp] + NADPH + H+ => a (3R)-3-hydroxydodecanoyl-[acp] + NADP+  (cytosol)
   Genes: (UNPIN0161CG0250) or (UNPIN0030CG0120) or (UNPIN0001CG0270) or (UNPIN0219CG0160) or (UNPIN0001CG0840) or (UNPIN1019CG0010) or (UNPIN1040CG0070) or (UNPIN0219CG0160 and UNPIN0161CG0250) or (UNPIN1261CG0040 and UNPIN1397CG0030 and UNPIN2762CG0010 and UNPIN0089CG0380 and UNPIN0089CG0350 and UNPIN1261CG0020 and UNPIN1882CG0020 and UNPIN2762CG0020 and UNPIN1261CG0030)

19. (3R)-3-Hydroxybutanoyl-[acyl-carrier-protein] hydro-lyase
   a (3R)-3-hydroxydodecanoyl-[acp] => a (2E)-dodec-2-enoyl-[acp] + H2O  (cytosol)
   Genes: predicted_A_nodosum_M_contig69_70_1_vs_LG29;predicted_Ecto_sp6_S_contig16_4422_1_vs_LG29;predicted_P_littoralis_Contig116_20_1_vs_LG29;predicted_F_serratus_M_contig326_10484_1_vs_LG29;predicted_D_dichotoma_M_contig1250_1968_1_vs_LG29;predicted_S_ischiensis_contig25_7880_1_vs_LG29;predicted_SJ10275_vs_LG29;predicted_Ec_06_001380_1_vs_LG29;predicted_gene_593772_vs_LG29;predicted_S_latissima_F_contig394_11017_1_vs_LG29;predicted_E_fasciculatus_M_contig39_11955_1_vs_LG29;predicted_S_promiscuus_M_contig3_9452_1_vs_LG29;predicted_C_linearis_contig114_1592_1_vs_LG29;predicted_E_crouaniorum_2c_M_contig34_10417_1_vs_LG29

20. trans dodec-2-enoyl-[acp] reductase
   a (2E)-dodec-2-enoyl-[acp] + NADH + H+ => a dodecanoyl-[acp] + NAD+  (cytosol)
   Genes: (UNPIN0297CG0150) or (UNPIN0585CG0030) or (UNPIN0565CG0060) or (UNPIN0297CG0160)

Genes: UNPIN0010CG0390, predicted_A_nodosum_M_contig69_70_1_vs_LG29;predicted_Ecto_sp6_S_contig16_4422_1_vs_LG29;predicted_P_littoralis_Contig116_20_1_vs_LG29;predicted_F_serratus_M_contig326_10484_1_vs_LG29;predicted_D_dichotoma_M_contig1250_1968_1_vs_LG29;predicted_S_ischiensis_contig25_7880_1_vs_LG29;predicted_SJ10275_vs_LG29;predicted_Ec_06_001380_1_vs_LG29;predicted_gene_593772_vs_LG29;predicted_S_latissima_F_contig394_11017_1_vs_LG29;predicted_E_fasciculatus_M_contig39_11955_1_vs_LG29;predicted_S_promiscuus_M_contig3_9452_1_vs_LG29;predicted_C_linearis_contig114_1592_1_vs_LG29;predicted_E_crouaniorum_2c_M_contig34_10417_1_vs_LG29, UNPIN0219CG0160, UNPIN0030CG0120, UNPIN0001CG0840, UNPIN0161CG0250, UNPIN0001CG0270, UNPIN1040CG0070, UNPIN1261CG0040, UNPIN1397CG0030, UNPIN2762CG0010, UNPIN0089CG0380, UNPIN0089CG0350, UNPIN1261CG0020, UNPIN1882CG0020, UNPIN2762CG0020, UNPIN1261CG0030, UNPIN1019CG0010, UNPIN0213CG0010, UNPIN0010CG0380, UNPIN0010CG0550, UNPIN0307CG0040, UNPIN0723CG0050, UNPIN0723CG0040, UNPIN0687CG0020, UNPIN0140CG0040, UNPIN0585CG0030, UNPIN0297CG0150, UNPIN0565CG0060, UNPIN0297CG0160

Subsystem: streptorubin B biosynthesis